# Cell cycle organisation > cytokinesis > phragmoplast disassembly > Katanin ATP-dependent microtubule severing complex

Organism: Capsicum annuum
Source: MapMan bin assignment (PLAZA 5.0)

Cell cycle organisation > cytokinesis > phragmoplast disassembly > Katanin ATP-dependent microtubule severing complex > catalytic component (1):
CAN.G395.25

Cell cycle organisation > cytokinesis > phragmoplast disassembly > Katanin ATP-dependent microtubule severing complex > regulatory component (3):
CAN.G711.4, CAN.G419.27, CAN.G1705.7

Identifier: 13.4.4.2
Parent bin: Cell cycle organisation > cytokinesis > phragmoplast disassembly
Child terms with annotated genes: Cell cycle organisation > cytokinesis > phragmoplast disassembly > Katanin ATP-dependent microtubule severing complex > catalytic component (1); Cell cycle organisation > cytokinesis > phragmoplast disassembly > Katanin ATP-dependent microtubule severing complex > regulatory component (3)
